A KEGG organism pathway
Organism: Pasteurella dagmatis (Prokaryotes > Bacteria > other Gammaproteobacteria > Pasteurella)
Projected from a reference pathway through KEGG orthologs, so not all of it need apply to this organism.

Reactions
  1-Hydroxymethylnaphthalene => 1-Naphthaldehyde. 1-Hydroxymethylnaphthalene + NAD+ <=> 1-Naphthaldehyde + NADH + H+ (R06917, EC 1.1.1.1). Catalysed by acetaldehyde dehydrogenase / alcohol dehydrogenase: adhE_2 (4362423_01775).
  (2-Naphthyl)methanol => 2-Naphthaldehyde. (2-Naphthyl)methanol + NAD+ <=> 2-Naphthaldehyde + NADH + H+ (R06927, EC 1.1.1.1). Catalysed by acetaldehyde dehydrogenase / alcohol dehydrogenase: adhE_2.

The pathway described above: Naphthalene degradation - Pasteurella dagmatis
KEGG pathway pdag00626
Class: Metabolism > Xenobiotics biodegradation and metabolism
